Organism: Thioalkalivibrio halophilus. Proteins placed by automatic annotation (unreviewed entries).

Member: glycine hydroxymethyltransferase (EC 2.1.2.1). Genes: glyA (B1A74_02825, A0A1V3A113)
  (6R)-5,10-methylene-5,6,7,8-tetrahydrofolate + glycine + H2O = (6S)-5,6,7,8-tetrahydrofolate + L-serine [RHEA:15481]
Member: methylenetetrahydrofolate reductase (NADH) (EC 1.5.1.54); methylenetetrahydrofolate reductase [NAD(P)H] (EC 1.5.1.20). Genes: B1A74_11995 (A0A1V2ZVW6)
  (6S)-5-methyl-5,6,7,8-tetrahydrofolate + NAD(+) = (6R)-5,10-methylene-5,6,7,8-tetrahydrofolate + NADH + H(+) [RHEA:19821]
Member: methenyltetrahydrofolate cyclohydrolase (EC 3.5.4.9); methylenetetrahydrofolate dehydrogenase (NADP(+)) (EC 1.5.1.5). Genes: folD (B1A74_09765, A0A1V2ZX81)
  (6R)-5,10-methenyltetrahydrofolate + H2O = (6R)-10-formyltetrahydrofolate + H(+) [RHEA:23700]
  (6R)-5,10-methylene-5,6,7,8-tetrahydrofolate + NADP(+) = (6R)-5,10-methenyltetrahydrofolate + NADPH [RHEA:22812]

Pathway: tetrahydrofolate interconversion (one-carbon metabolism) in Thioalkalivibrio halophilus.
